# Alanine, aspartate and glutamate metabolism - Fusobacterium varium
KEGG pathway fva00250
Organism: Fusobacterium varium (Prokaryotes > Bacteria > Fusobacteriota > Fusobacterium)
The steps and any description are KEGG's general ones. This genome's genes are matched to them by orthology.
Class: Metabolism > Amino acid metabolism

Reactions
- L-Glutamate <=> Ammonia + 2-Oxoglutarate. L-Glutamate + NADP+ + H2O <=> 2-Oxoglutarate + Ammonia + NADPH + H+ (R00248, EC 1.4.1.13, 1.4.1.4). Catalysed by glutamate dehydrogenase (NADP+): gdh (FV113G1_09880); glutamate synthase (NADPH) small chain: FV113G1_18060, FV113G1_09890.
- L-Glutamine + 2-Oxoglutarate => L-Glutamate. 2 L-Glutamate + NADP+ <=> L-Glutamine + 2-Oxoglutarate + NADPH + H+ (R00114, EC 1.4.1.13). Catalysed by glutamate synthase (NADPH) small chain: FV113G1_18060, FV113G1_09890.
- L-Glutamate => L-Glutamine. ATP + L-Glutamate + Ammonia <=> ADP + Orthophosphate + L-Glutamine (R00253, EC 6.3.1.2). Catalysed by glutamine synthetase: FV113G1_04010.
- L-Glutamine => Ammonia + L-Glutamate. L-Glutamine + H2O <=> L-Glutamate + Ammonia (R00256, EC 3.5.1.2, 6.3.5.5). Catalysed by glutaminase: glsA (FV113G1_30810); carbamoyl-phosphate synthase large subunit: FV113G1_24510, FV113G1_24580; carbamoyl-phosphate synthase small subunit: FV113G1_24520, FV113G1_24590.
- L-Glutamine => Carbamoyl phosphate. 2 ATP + L-Glutamine + HCO3- + H2O <=> 2 ADP + Orthophosphate + L-Glutamate + Carbamoyl phosphate (R00575, EC 6.3.5.5). Catalysed by carbamoyl-phosphate synthase large subunit: FV113G1_24510, FV113G1_24580; carbamoyl-phosphate synthase small subunit: FV113G1_24520, FV113G1_24590.
- 2-Oxoglutaramate => 2-Oxoglutarate. 2-Oxoglutaramate + H2O <=> 2-Oxoglutarate + Ammonia (R00269, EC 3.5.1.3). Catalysed by omega-amidase: FV113G1_01740.
- L-Glutamine => D-Glucosamine 6-phosphate. L-Glutamine + D-Fructose 6-phosphate <=> L-Glutamate + D-Glucosamine 6-phosphate (R00768, EC 2.6.1.16). Catalysed by glutamine---fructose-6-phosphate transaminase (isomerizing): FV113G1_26810.
- L-Glutamine => 5-Phosphoribosylamine. 5-Phosphoribosylamine + Diphosphate + L-Glutamate <=> L-Glutamine + 5-Phospho-alpha-D-ribose 1-diphosphate + H2O (R01072, EC 2.4.2.14). Catalysed by amidophosphoribosyltransferase: purF (FV113G1_17630).
- Pyruvate => L-Alanine. L-Alanine + NAD+ + H2O <=> Pyruvate + Ammonia + NADH + H+ (R00396, EC 1.4.1.1). Catalysed by alanine dehydrogenase: ald (FV113G1_09860).
- 2-Oxosuccinamate => Oxaloacetate. 2-Oxosuccinamate + H2O <=> Oxaloacetate + Ammonia (R00348, EC 3.5.1.3). Catalysed by omega-amidase: FV113G1_01740.
- L-Aspartate <=> Oxaloacetate. L-Aspartate + 2-Oxoglutarate <=> Oxaloacetate + L-Glutamate (R00355, EC 2.6.1.1). Catalysed by aspartate aminotransferase: aspC (FV113G1_10970).
- L-Aspartate => L-Asparagine. ATP + L-Aspartate + Ammonia <=> AMP + Diphosphate + L-Asparagine (R00483, EC 6.3.1.1). Catalysed by aspartate--ammonia ligase: asnA (FV113G1_16560).
- L-Asparagine => L-Aspartate. L-Asparagine + H2O <=> L-Aspartate + Ammonia (R00485, EC 3.5.1.1). Catalysed by L-asparaginase: ansA (FV113G1_18690).
- L-Aspartate => Fumarate. L-Aspartate <=> Fumarate + Ammonia (R00490, EC 4.3.1.1). Catalysed by aspartate ammonia-lyase: aspA (FV113G1_18700).
- L-Aspartate <=> D-Aspartate (R00491, EC 5.1.1.13). Catalysed by aspartate racemase: FV113G1_32670.
- L-Aspartate => N6-(1,2-Dicarboxyethyl)-AMP. GTP + IMP + L-Aspartate <=> GDP + Orthophosphate + N6-(1,2-Dicarboxyethyl)-AMP (R01135, EC 6.3.4.4). Catalysed by adenylosuccinate synthase: purA (FV113G1_28720).
- N6-(1,2-Dicarboxyethyl)-AMP => Fumarate. N6-(1,2-Dicarboxyethyl)-AMP <=> Fumarate + AMP (R01083, EC 4.3.2.2). Catalysed by adenylosuccinate lyase: purB (FV113G1_34050).
- L-Aspartate => N-Carbamoyl-L-aspartate. Carbamoyl phosphate + L-Aspartate <=> Orthophosphate + N-Carbamoyl-L-aspartate (R01397, EC 2.1.3.2). Catalysed by aspartate carbamoyltransferase catalytic subunit: pyrB (FV113G1_11050).
- L-Aspartate => N-(L-Arginino)succinate. ATP + L-Citrulline + L-Aspartate <=> AMP + Diphosphate + N-(L-Arginino)succinate (R01954, EC 6.3.4.5). Catalysed by argininosuccinate synthase: argG (FV113G1_09010).
- N-(L-Arginino)succinate => Fumarate. N-(L-Arginino)succinate <=> Fumarate + L-Arginine (R01086, EC 4.3.2.1). Catalysed by argininosuccinate lyase: argH (FV113G1_24000).
